Organism: Limnochorda pilosa. Proteins placed by automatic annotation (unreviewed entries).

Sub-pathway: nicotinate D-ribonucleotide from quinolinate
Step 1 of 1: nicotinate-nucleotide diphosphorylase (carboxylating) (EC 2.4.2.19). Genes: LIP_1502 (A0A0K2SJS9)
  nicotinate beta-D-ribonucleotide + CO2 + diphosphate = quinolinate + 5-phospho-alpha-D-ribose 1-diphosphate + 2 H(+) [RHEA:12733]

Sub-pathway: deamido-NAD(+) from nicotinate D-ribonucleotide
Step 1 of 1: nicotinate-nucleotide adenylyltransferase (EC 2.7.7.18). Genes: nadD (LIP_2776, A0A0K2SNB7)
  nicotinate beta-D-ribonucleotide + ATP + H(+) = deamido-NAD(+) + diphosphate [RHEA:22860]

Sub-pathway: NAD(+) from deamido-NAD(+) (ammonia route)
Step 1 of 1: NAD(+) synthase (EC 6.3.1.5). Genes: nadE (LIP_3536, A0A0K2SQE4)
  deamido-NAD(+) + NH4(+) + ATP = AMP + diphosphate + NAD(+) + H(+) [RHEA:21188]

Pathway: NAD(+) biosynthesis (cofactor biosynthesis) in Limnochorda pilosa.
